Organism: Vitis vinifera
Source: PlantRegMap
Method: promoter scan with the factor's binding motif, no further support

Genes with the motif in their promoter (272):
GSVIVG01000040001, GSVIVG01000131001, GSVIVG01000144001, GSVIVG01000245001, GSVIVG01000261001, GSVIVG01000958001, GSVIVG01000977001, GSVIVG01001142001, GSVIVG01001426001, GSVIVG01001825001, GSVIVG01001842001, GSVIVG01002049001, GSVIVG01002530001, GSVIVG01002712001, GSVIVG01003389001, GSVIVG01003742001, GSVIVG01003743001, GSVIVG01003825001, GSVIVG01003944001, GSVIVG01004080001, GSVIVG01004125001, GSVIVG01004475001, GSVIVG01004674001, GSVIVG01005126001, GSVIVG01005137001,
GSVIVG01005266001, GSVIVG01005388001, GSVIVG01005733001, GSVIVG01005841001, GSVIVG01005851001, GSVIVG01005971001, GSVIVG01005972001, GSVIVG01005996001, GSVIVG01006246001, GSVIVG01006274001, GSVIVG01006487001, GSVIVG01006525001, GSVIVG01006770001, GSVIVG01007052001, GSVIVG01007119001, GSVIVG01007182001, GSVIVG01007403001, GSVIVG01007732001, GSVIVG01007782001, GSVIVG01007874001, GSVIVG01007875001, GSVIVG01007966001, GSVIVG01007967001, GSVIVG01008121001, GSVIVG01008151001,
GSVIVG01008252001, GSVIVG01008253001, GSVIVG01008294001, GSVIVG01008372001, GSVIVG01008553001, GSVIVG01008718001, GSVIVG01008943001, GSVIVG01009025001, GSVIVG01009147001, GSVIVG01009362001, GSVIVG01009518001, GSVIVG01009810001, GSVIVG01009830001, GSVIVG01009851001, GSVIVG01009956001, GSVIVG01009961001, GSVIVG01010007001, GSVIVG01010266001, GSVIVG01010300001, GSVIVG01010368001, GSVIVG01010375001, GSVIVG01010541001, GSVIVG01010967001, GSVIVG01011067001, GSVIVG01011198001,
GSVIVG01011579001, GSVIVG01011646001, GSVIVG01011689001, GSVIVG01011728001, GSVIVG01011773001, GSVIVG01011903001, GSVIVG01011930001, GSVIVG01012131001, GSVIVG01012181001, GSVIVG01012566001, GSVIVG01012622001, GSVIVG01012632001, GSVIVG01012654001, GSVIVG01012831001, GSVIVG01013084001, GSVIVG01013103001, GSVIVG01013422001, GSVIVG01013447001, GSVIVG01013456001, GSVIVG01013461001, GSVIVG01013579001, GSVIVG01014054001, GSVIVG01014129001, GSVIVG01014340001, GSVIVG01014708001,
GSVIVG01014735001, GSVIVG01014821001, GSVIVG01015210001, GSVIVG01015215001, GSVIVG01015286001, GSVIVG01015349001, GSVIVG01015396001, GSVIVG01015754001, GSVIVG01015813001, GSVIVG01016487001, GSVIVG01016489001, GSVIVG01016886001, GSVIVG01016941001, GSVIVG01017424001, GSVIVG01017603001, GSVIVG01017604001, GSVIVG01017613001, GSVIVG01017623001, GSVIVG01017637001, GSVIVG01017689001, GSVIVG01017791001, GSVIVG01017792001, GSVIVG01017963001, GSVIVG01017965001, GSVIVG01018003001,
GSVIVG01018105001, GSVIVG01018120001, GSVIVG01018620001, GSVIVG01018624001, GSVIVG01018756001, GSVIVG01018804001, GSVIVG01018805001, GSVIVG01018925001, GSVIVG01019006001, GSVIVG01019342001, GSVIVG01019540001, GSVIVG01019713001, GSVIVG01019836001, GSVIVG01019887001, GSVIVG01019935001, GSVIVG01019950001, GSVIVG01019989001, GSVIVG01020748001, GSVIVG01021126001, GSVIVG01021810001, GSVIVG01022084001, GSVIVG01022115001, GSVIVG01022116001, GSVIVG01022160001, GSVIVG01022355001,
GSVIVG01022465001, GSVIVG01022534001, GSVIVG01022699001, GSVIVG01022702001, GSVIVG01022712001, GSVIVG01022738001, GSVIVG01022798001, GSVIVG01022861001, GSVIVG01022921001, GSVIVG01023164001, GSVIVG01023289001, GSVIVG01023429001, GSVIVG01023432001, GSVIVG01023625001, GSVIVG01023680001, GSVIVG01023828001, GSVIVG01023876001, GSVIVG01024168001, GSVIVG01024377001, GSVIVG01024550001, GSVIVG01024730001, GSVIVG01024777001, GSVIVG01024790001, GSVIVG01024913001, GSVIVG01024925001,
GSVIVG01024976001, GSVIVG01025199001, GSVIVG01025241001, GSVIVG01025269001, GSVIVG01025312001, GSVIVG01025392001, GSVIVG01025743001, GSVIVG01026049001, GSVIVG01026206001, GSVIVG01026261001, GSVIVG01026264001, GSVIVG01026510001, GSVIVG01026527001, GSVIVG01026713001, GSVIVG01026787001, GSVIVG01026961001, GSVIVG01027031001, GSVIVG01027083001, GSVIVG01027221001, GSVIVG01027370001, GSVIVG01027462001, GSVIVG01027513001, GSVIVG01027514001, GSVIVG01027593001, GSVIVG01027598001,
GSVIVG01027755001, GSVIVG01027757001, GSVIVG01027785001, GSVIVG01027995001, GSVIVG01028050001, GSVIVG01028058001, GSVIVG01028065001, GSVIVG01028087001, GSVIVG01028262001, GSVIVG01028297001, GSVIVG01028465001, GSVIVG01028908001, GSVIVG01029563001, GSVIVG01029709001, GSVIVG01029902001, GSVIVG01030062001, GSVIVG01030119001, GSVIVG01030134001, GSVIVG01030837001, GSVIVG01030911001, GSVIVG01031021001, GSVIVG01031410001, GSVIVG01031436001, GSVIVG01031576001, GSVIVG01031642001,
GSVIVG01031766001, GSVIVG01031777001, GSVIVG01031898001, GSVIVG01031901001, GSVIVG01032039001, GSVIVG01032055001, GSVIVG01032065001, GSVIVG01032260001, GSVIVG01032398001, GSVIVG01032422001, GSVIVG01032440001, GSVIVG01032441001, GSVIVG01032952001, GSVIVG01033063001, GSVIVG01033374001, GSVIVG01033536001, GSVIVG01033645001, GSVIVG01033723001, GSVIVG01033792001, GSVIVG01034237001, GSVIVG01034412001, GSVIVG01034914001, GSVIVG01034915001, GSVIVG01035396001, GSVIVG01035479001,
GSVIVG01035567001, GSVIVG01036006001, GSVIVG01036071001, GSVIVG01036279001, GSVIVG01036340001, GSVIVG01036351001, GSVIVG01036385001, GSVIVG01036746001, GSVIVG01037008001, GSVIVG01037011001, GSVIVG01037046001, GSVIVG01037102001, GSVIVG01037125001, GSVIVG01037134001, GSVIVG01037513001, GSVIVG01037796001, GSVIVG01037836001, GSVIVG01038034001, GSVIVG01038105001, GSVIVG01038237001, GSVIVG01038238001, GSVIVG01038595001

Regulon: GSVIVG01035554001 targets
